# Protein translocation > peroxisome > importomer translocation system > receptor export system > Pex1-Pex6 subcomplex > component Pex1

Organism: Lupinus albus
Source: MapMan bin assignment (PLAZA 5.0)

Genes assigned to this bin (1):
- Lalb_Chr05g0219821

Identifier: 23.4.1.5.1.1
Parent bin: Protein translocation > peroxisome > importomer translocation system > receptor export system > Pex1-Pex6 subcomplex
